# 476602 targets

Organism: Arabidopsis lyrata
Source: PlantRegMap
Method: promoter motif matches that lie in conserved elements or pass the FunTFBS conservation filter

Targets with a functional binding site (FunTFBS) (32):
315547, 323005, 327776, 329043, 354789, 356260, 358545, 471442, 471997, 477983, 485955, 488011, 492313, 495046, 496059, 891467, 915309, 920705, 923232, 927404, 929360, 932706, 933611, 933612, 938080,
940379, 940654, 946315, 946399, 946674, 947314, 951452

Targets with a motif in a conserved element (265):
311694, 315582, 319027, 319208, 320242, 321374, 321630, 322456, 324444, 325538, 326186, 326806, 328472, 329520, 330701, 334813, 334861, 339695, 339978, 342859, 344884, 346389, 346572, 354358, 355133,
356713, 358193, 358942, 470156, 470240, 470261, 470784, 470852, 470907, 471794, 471849, 472107, 472129, 472198, 472387, 472719, 472893, 473390, 473529, 473537, 473652, 474670, 475194, 475250, 475481,
476090, 476123, 476354, 476358, 476615, 476904, 477013, 477019, 477170, 477247, 477469, 477537, 477590, 477717, 477768, 477947, 478325, 478455, 478460, 478515, 478627, 479327, 479571, 479835, 479892,
479930, 480108, 480115, 480117, 480173, 480238, 480590, 481690, 481810, 482098, 482208, 482587, 482690, 482901, 482921, 483318, 483329, 483602, 483761, 483956, 483982, 483994, 484008, 484112, 484188,
484365, 484366, 484434, 484484, 484524, 484745, 484810, 485417, 485512, 485547, 485725, 486152, 486656, 486808, 487087, 487235, 487306, 487319, 487597, 487856, 488087, 488177, 488280, 488423, 488435,
488458, 489336, 489509, 490313, 490546, 490606, 490837, 491050, 491207, 491481, 491580, 491603, 491944, 492335, 492350, 492424, 492473, 492896, 492927, 493188, 493225, 493247, 493479, 493503, 493573,
493732, 493874, 494249, 494684, 494744, 494774, 494813, 495042, 495120, 495241, 495296, 495366, 495371, 495389, 496022, 496533, 496535, 496691, 496695, 496754, 497035, 497036, 497165, 497295, 497327,
892707, 893998, 894861, 895844, 895931, 896878, 897637, 898671, 900167, 900749, 901770, 902501, 903793, 904725, 904771, 908648, 911627, 912297, 912699, 913518, 914699, 915734, 916218, 916949, 917551,
918552, 918566, 919122, 920348, 921072, 921414, 923338, 924045, 924056, 924117, 925053, 925098, 927472, 927522, 927592, 927989, 928157, 929222, 931005, 931006, 931491, 931500, 932039, 932590, 932929,
933503, 934245, 934276, 934600, 934840, 935239, 935563, 935697, 935920, 935936, 936765, 938208, 938226, 938467, 938493, 938584, 939416, 940941, 941565, 941626, 942254, 942583, 943112, 944302, 944436,
944745, 944766, 945603, 945737, 946256, 946362, 946418, 948274, 949481, 949694, 949741, 949937, 950020, 950270, 951394
